Organism: Croceibacterium salegens. Proteins placed by automatic annotation (unreviewed entries).

Member: tRNA (guanine(46)-N(7))-methyltransferase (EC 2.1.1.33). Genes: trmB (GRI89_16355, A0A6I4T1C1)
  guanosine(46) in tRNA + S-adenosyl-L-methionine = N(7)-methylguanosine(46) in tRNA + S-adenosyl-L-homocysteine [RHEA:42708]

Pathway: N(7)-methylguanine-tRNA biosynthesis (trna modification) in Croceibacterium salegens.
